Pathway: Ribosome biogenesis in eukaryotes - Yokenella regensburgei
KEGG pathway yre03008
Organism: Yokenella regensburgei (Prokaryotes > Bacteria > Enterobacteria > Yokenella)
Derived from the reference map by orthology, which does not show that the pathway is active here.
Class: Genetic Information Processing > Translation

[Genes]
rnc (HEC60_12155): ribonuclease III [K03685; EC 3.1.26.3]
orn (HEC60_19795): oligoribonuclease [K13288; EC 3.1.-.-]
